A KEGG organism pathway
Organism: Oryzias melastigma (Indian medaka) (Eukaryotes > Animals > Fishes > other Teleostei)
Projected from a reference pathway through KEGG orthologs, so not all of it need apply to this organism.

Reactions:
- Riboflavin => FMN. ATP + Riboflavin <=> ADP + FMN (R00549, EC 2.7.1.26). Catalysed by riboflavin kinase: rfk (112148851).
- FMN => FAD. ATP + FMN <=> Diphosphate + FAD (R00161, EC 2.7.7.2). Catalysed by FAD synthetase: flad1 (112144048).
- FMN => Riboflavin. FMN + H2O <=> Riboflavin + Orthophosphate (R00548, EC 3.1.3.2). Catalysed by tartrate-resistant acid phosphatase type 5: acp5a (112137638); low molecular weight phosphotyrosine protein phosphatase: 112138921, acp1 (112158378); lysosomal acid phosphatase: acp2 (112159982).
- Riboflavin => Reduced riboflavin. Reduced riboflavin + NADP+ <=> Riboflavin + NADPH + H+ (R05707, EC 1.5.1.30). Catalysed by biliverdin reductase / flavin reductase: blvrb (112149783).
- FAD => FMN. FAD + H2O <=> AMP + FMN (R00160, EC 3.6.1.9). Catalysed by ectonucleotide pyrophosphatase/phosphodiesterase family member 1/3: enpp1 (112158523), 112162689.
- FAD => FADH2. FAD + NADPH + H+ <=> FADH2 + NADP+ (R09520, EC 1.5.1.30). Catalysed by biliverdin reductase / flavin reductase: blvrb.

This pathway is Riboflavin metabolism - Oryzias melastigma (Indian medaka).
KEGG pathway oml00740
Class: Metabolism > Metabolism of cofactors and vitamins
